Carbohydrate-active enzymes of one genome, by CAZy family (locus or protein name [GenBank protein]).
Glycoside Hydrolases (GH) in 46 proteins; GlycosylTransferases (GT) in 41 proteins; Carbohydrate Esterases (CE) in 5 proteins; Carbohydrate-Binding Modules (CBM) in 10 proteins

GH1
  SH04_17720 [AKD85148.1]
  SH04_18670 [AKD85154.1]
  SH04_00100 [AKD80841.1]
GH2
  SH04_05495 (LacZ) [AKD81819.1]
  SH04_12060 [AKD83035.1]
  SH04_19560 (EbgA) [AKD84404.1]
GH3
  SH04_09470 [AKD82554.1]
  SH04_14725 [AKD83524.1]
GH4
  SH04_22695 (fragment) [AKD84994.1]
  SH04_12670 [AKD83148.1]
  SH04_02170 [AKD81207.1]
GH8
  SH04_21845 [AKD84832.1]
GH13
  SH04_22090 (MalS) [AKD84877.1]
  SH04_13685 [AKD83338.1]
  SH04_10460 [AKD82735.1]
  SH04_02790 [AKD81323.1]
GH23
  SH04_09815 (EmtA) [AKD82619.1]
  SH04_03670 [AKD81481.1]
  SH04_18975 (MltC) [AKD84300.1]
  SH04_16905 [AKD83935.1]
GH23+CBM50+CBM50
  SH04_04790 (MltD) [AKD81689.1]
GH24
  SH04_06575 [AKD82023.1]
  SH04_11750 [AKD82977.1]
GH25
  SH04_14565 [AKD83494.1]
GH31
  SH04_00880 [AKD80975.1]
  SH04_22540 [AKD84965.1]
GH37
  SH04_21780 (TreF) [AKD84822.1]
  SH04_09835 (TreA) [AKD82622.1]
GH38
  SH04_07500 [AKD82193.1]
GH43+CBM91
  SH04_05120 [AKD81748.1]
GH63
  SH04_19580 [AKD84408.1]
GH65
  SH04_10495 [AKD82742.1]
GH73
  SH04_22085 [AKD84876.1]
  SH04_09340 (FlgJ) [AKD82528.1]
GH77
  SH04_21240 (MalQ) [AKD84720.1]
GH102
  SH04_18215 (MltA) [AKD84163.1]
GH103
  SH04_17645 [AKD84054.1]
GH186
  SH04_09175 (MdoG) [AKD82496.1]
  SH04_11070 (MdoD) [AKD82846.1]
GHnc
  SH04_18430 (fragment) [AKD84201.1]
  SH04_09420 [AKD82544.1]
GT2
  SH04_09035 [AKD82472.1]
  SH04_15380 [AKD83645.1]
  SH04_21855 (BcsA) [AKD84834.1]
  SH04_09180 [AKD85087.1]
  SH04_05585 [AKD81835.1]
  SH04_14330 [AKD83449.1]
  SH04_22335 [AKD84924.1]
  SH04_14350 [AKD83453.1]
  SH04_15870 [AKD83740.1]
GT4
  SH04_22400 [AKD84937.1]
  SH04_14215 [AKD83427.1]
  SH04_22415 [AKD84940.1]
  SH04_14305 [AKD83444.1]
  SH04_14275 [AKD83438.1]
GT5
  SH04_21300 (GlgA) [AKD84731.1]
GT8
  SH04_22390 [AKD84935.1]
  SH04_22395 [AKD84936.1]
GT9
  SH04_22365 [AKD84930.1]
  SH04_22420 [AKD84941.1]
  SH04_22375 [AKD84932.1]
  SH04_22360 [AKD84929.1]
GT19
  SH04_04640 (LpxB) [AKD81665.1]
GT20
  SH04_13525 [AKD83309.1]
GT26
  SH04_00460 [AKD80903.1]
GT28
  SH04_04180 (MurG) [AKD81575.1]
GT30
  SH04_22425 [AKD84942.1]
GT35
  SH04_21245 [AKD84721.1]
  SH04_21295 [AKD84730.1]
GT51
  SH04_16710 [AKD83898.1]
  SH04_21135 (MrcA) [AKD84700.1]
  SH04_04480 (MrcB) [AKD81633.1]
GT56
  SH04_00450 [AKD80901.1]
GT73
  SH04_22380 [AKD84933.1]
GT83
  SH04_15395 (ArnT) [AKD83648.1]
GT113
  SH04_14225 [AKD83429.1]
GT119
  SH04_07005 [AKD82104.1]
  SH04_04175 [AKD81574.1]
GT120
  SH04_00455 [AKD80902.1]
GT121
  SH04_22370 [AKD84931.1]
GT131
  SH04_14230 [AKD83430.1]
GTnc
  SH04_14340 [AKD83451.1]
CE4+GH153
  SH04_09040 (PgaB) [AKD82473.1]
CE8
  SH04_07720 [AKD82229.1]
CE9
  SH04_07200 (NagA) [AKD82136.1]
  SH04_19850 (fragment) [AKD84458.1]
CE11
  SH04_04210 (LpxC) [AKD81581.1]
CBM5+CBM5+CBM5+CBM5+CBM5+GH18
  SH04_20840 [AKD84642.1]
CBM34+GH13
  SH04_05795 [AKD81872.1]
CBM48+GH13
  SH04_21310 [AKD84733.1]
  SH04_21315 [AKD84734.1]
CBM50
  SH04_18485 [AKD84210.1]
  SH04_17855 (NlpD) [AKD84092.1]
  SH04_17445 [AKD84025.1]
  SH04_13335 [AKD83273.1]

Name of this entry: Escherichia coli K-12 ER3446.